Riboflavin biosynthesis in Vreelandella nanhaiensis

Class: Cofactor biosynthesis. Proteins placed by automatic annotation (unreviewed entries).

Sub-pathway: 2-hydroxy-3-oxobutyl phosphate from D-ribulose 5-phosphate
Step 1 of 1: 3,4-dihydroxy-2-butanone-4-phosphate synthase (EC 4.1.99.12). Genes: ribB (ELY38_08240, A0A433KRJ2)
  D-ribulose 5-phosphate = (2S)-2-hydroxy-3-oxobutyl phosphate + formate + H(+) [RHEA:18457]

Sub-pathway: 5-amino-6-(D-ribitylamino)uracil from GTP
Step 1 of 4: GTP cyclohydrolase II (EC 3.5.4.25). Genes: ribA (ELY38_11945, A0A3S0Y3C6), ribA (ELY38_00940, A0A3S0Y7A9)
  GTP + 4 H2O = 2,5-diamino-6-hydroxy-4-(5-phosphoribosylamino)-pyrimidine + formate + 2 phosphate + 3 H(+) [RHEA:23704]
Step 2 of 4: diaminohydroxyphosphoribosylaminopyrimidine deaminase (EC 3.5.4.26); 5-amino-6-(5-phosphoribosylamino)uracil reductase (EC 1.1.1.193). Genes: ribD (ELY38_08245, A0A3S0W9Q4)
  2,5-diamino-6-hydroxy-4-(5-phosphoribosylamino)-pyrimidine + H2O + H(+) = 5-amino-6-(5-phospho-D-ribosylamino)uracil + NH4(+) [RHEA:21868]
  5-amino-6-(5-phospho-D-ribitylamino)uracil + NADP(+) = 5-amino-6-(5-phospho-D-ribosylamino)uracil + NADPH + H(+) [RHEA:17845]

Sub-pathway: riboflavin from 2-hydroxy-3-oxobutyl phosphate and 5-amino-6-(D-ribitylamino)uracil
Step 1 of 2: 6,7-dimethyl-8-ribityllumazine synthase (EC 2.5.1.78). Genes: ribH (ELY38_08235, A0A3S0WLG3), ribH (ELY38_06140, A0A433KTW5)
  (2S)-2-hydroxy-3-oxobutyl phosphate + 5-amino-6-(D-ribitylamino)uracil = 6,7-dimethyl-8-(1-D-ribityl)lumazine + phosphate + 2 H2O + H(+) [RHEA:26152]
